Protein homeostasis > autophagy > initiation complex > accessory component ATG101
Punica granatum, MapMan bin assignment (PLAZA 5.0)

Identifier: 19.3.1.4
Parent bin: Protein homeostasis > autophagy > initiation complex

Genes assigned to this bin (1):
- PGR102G2816
